Organism: Arachis duranensis
Source: PlantRegMap
Method: promoter motif matches that lie in conserved elements or pass the FunTFBS conservation filter

Targets with a functional binding site (FunTFBS) (9):
Aradu.I2Y93 Aradu.5T8EP Aradu.AEQ3S Aradu.R9QX8 Aradu.VW4ZH Aradu.LT7X3 Aradu.4FK3V Aradu.EJI6Q Aradu.XA5F9

Targets with a motif in a conserved element (107):
Aradu.X7GDX, Aradu.Y4SSQ, Aradu.M2QCM, Aradu.78U9P, Aradu.6KJ9G, Aradu.NT9AZ, Aradu.A8BK4, Aradu.XBC50, Aradu.B4Z3U, Aradu.86HKR, Aradu.4KD32, Aradu.I82D5, Aradu.2HD04, Aradu.LE082, Aradu.JC0GV, Aradu.0UY83, Aradu.XN81L, Aradu.RT9KH, Aradu.3G6IX, Aradu.5KB1N, Aradu.6851U, Aradu.I4HZE, Aradu.5KK2Q, Aradu.RU7K0, Aradu.UYK4J,
Aradu.Q2T2Z, Aradu.GS1LC, Aradu.27Z47, Aradu.WUH7T, Aradu.Y1M46, Aradu.KS6MV, Aradu.F4WHX, Aradu.DF4AE, Aradu.4B23U, Aradu.P2N5M, Aradu.C3HKT, Aradu.X0L70, Aradu.15296, Aradu.JF9VE, Aradu.V4FSK, Aradu.75P9Y, Aradu.Y9QTN, Aradu.T8B3G, Aradu.DT0KY, Aradu.NS05P, Aradu.EP5US, Aradu.E7055, Aradu.LI86Z, Aradu.KQ2Q3, Aradu.MH6VQ,
Aradu.R0BLH, Aradu.8KC7P, Aradu.59FVA, Aradu.TZZ8J, Aradu.E8TZV, Aradu.HDV4R, Aradu.W7BBI, Aradu.SBS1U, Aradu.5GC74, Aradu.5DK3Y, Aradu.P7QVI, Aradu.UHZ7Q, Aradu.T2XKQ, Aradu.RW9W8, Aradu.BVL00, Aradu.D5BDB, Aradu.EJW3I, Aradu.NL964, Aradu.8UL0Z, Aradu.H3AX1, Aradu.76Y0H, Aradu.FG20F, Aradu.69Y6K, Aradu.LNU67, Aradu.9PE6N,
Aradu.4P1MR, Aradu.UC2H2, Aradu.ETT8A, Aradu.NTN47, Aradu.105C1, Aradu.YL3ZN, Aradu.C8AKW, Aradu.BY2T1, Aradu.Z9QXU, Aradu.KM0LY, Aradu.70DQ7, Aradu.QU7YZ, Aradu.J9JP2, Aradu.L4JLT, Aradu.727T6, Aradu.X3GYY, Aradu.TF6B3, Aradu.I0DSK, Aradu.9RZ6U, Aradu.V26BD, Aradu.L251S, Aradu.05VCI, Aradu.XJ3JE, Aradu.F3N4L, Aradu.7N61X,
Aradu.MLY6C, Aradu.M7JCJ, Aradu.RAJ4Z, Aradu.BE7PX, Aradu.YRW97, Aradu.LM0YT, Aradu.38UQY

Regulon: Aradu.LB6JY targets
